Cholesterol biosynthesis in Platysteira castanea

Class: Steroid biosynthesis. Proteins placed by automatic annotation (unreviewed entries).

Member: Delta(14)-sterol reductase (EC 1.3.1.70). Genes: Lbr (DYACAS_R06310, A0A7K5UQW0)
  4,4-dimethyl-5alpha-cholesta-8,24-dien-3beta-ol + NADP(+) = 4,4-dimethyl-5alpha-cholesta-8,14,24-trien-3beta-ol + NADPH + H(+) [RHEA:18561]
  4,4-dimethyl-8,14-cholestadien-3beta-ol + NADPH + H(+) = 4,4-dimethyl-5alpha-cholest-8-en-3beta-ol + NADP(+) [RHEA:46812]
  5alpha-cholest-8,14-dien-3beta-ol + NADPH + H(+) = 5alpha-cholest-8-en-3beta-ol + NADP(+) [RHEA:46456]
Member: diphosphomevalonate decarboxylase (EC 4.1.1.33). Genes: Mvd (DYACAS_R13221, A0A7K5VL32)
  (R)-5-diphosphomevalonate + ATP = isopentenyl diphosphate + ADP + CO2 + phosphate [RHEA:23732]
